# Redox homeostasis > thiol-based redox regulation > methionine sulfoxide reductase activities > methionine S-enantiomer sulfoxide reductase (MsrA)

Organism: Zostera marina
Source: MapMan bin assignment (PLAZA 5.0)

Genes assigned to this bin (5):
Zosma05g33770, Zosma06g08400, Zosma01g21770, Zosma07g03230, Zosma03g35920

Identifier: 10.4.4.1
Parent bin: Redox homeostasis > thiol-based redox regulation > methionine sulfoxide reductase activities
